Lysine metabolism in Paenibacillus rubinfantis DSM 101191
Subsystem of AGORA2 Paenibacillus rubinfantis DSM 101191, a genome-scale metabolic model of Paenibacillus rubinfantis DSM 101191, version 2.01. It holds 10 reactions and 8 genes.
Reactions are grouped by the subsystem they have in other AGORA2 strains.

reaction | equation | compartment | EC | gene rule | PMID
DHDPS: dihydrodipicolinate synthase | L-Aspartate 4-semialdehyde + Pyruvate -> 2,3-Dihydrodipicolinate + 2 H2O + H+ | cytoplasm | 4.3.3.7 | BN3277_RS18460 | -
DHDPRy: dihydrodipicolinate reductase (NADPH) | 2,3-Dihydrodipicolinate + H+ + NADPH -> NADP+ + 2,3,4,5-Tetrahydrodipicolinate | cytoplasm | 1.3.1.26 | BN3277_RS13110 | -
26DAPLLAT: L,L-diaminopimelate aminotransferase | LL-2,6-Diaminoheptanedioate + 2-Oxoglutarate <-> L-glutamate + H2O + H+ + 2,3,4,5-Tetrahydrodipicolinate | cytoplasm | 2.6.1.83 | BN3277_RS15295 | -
THDPOR: 2,3,4,5-Tetrahydrodipicolinate:NAD+ oxidoreductase | NAD+ + 2,3,4,5-Tetrahydrodipicolinate <-> 2,3-Dihydrodipicolinate + H+ + NADH | cytoplasm | - | BN3277_RS13110 | -
HCITS: homocitrate synthase | Acetyl-CoA + 2-Oxoglutarate + H2O -> CoA + H+ + Homocitrate | cytoplasm | 2.3.3.14 | BN3277_RS12785 | -
L2A6ODs: L-2-Amino-6-oxopimelate conversion to 2,3,4,5-Tetrahydrodipicolinate (spontaneous) | L-2-Amino-6-oxopimelate -> H2O + H+ + 2,3,4,5-Tetrahydrodipicolinate | cytoplasm | - | - | -
SDPDS: succinyl-diaminopimelate desuccinylase | H2O + N-Succinyl-LL-2,6-diaminoheptanedioate -> LL-2,6-Diaminoheptanedioate + Succinate | cytoplasm | 3.5.1.18 | BN3277_RS03730 | -
DAPE: diaminopimelate epimerase | LL-2,6-Diaminoheptanedioate <-> meso-2,6-Diaminoheptanedioate | cytoplasm | 5.1.1.7 | BN3277_RS14415 | -
DAPDC: diaminopimelate decarboxylase | meso-2,6-Diaminoheptanedioate + H+ -> CO2 + L-lysine | cytoplasm | 4.1.1.20 | BN3277_RS13565 | -
LYSAM: Lysine 2,3-aminomutase (EC 5.4.3.2) | L-lysine <-> (3S)-3,6-Diaminohexanoate | cytoplasm | 5.4.3.2 | BN3277_RS22270 | -